L-arginine biosynthesis in Macrococcus lamae

Class: Amino-acid biosynthesis. Proteins placed by automatic annotation (unreviewed entries).

Sub-pathway: carbamoyl phosphate from bicarbonate
Step 1 of 1: carbamoyl-phosphate synthase (glutamine-hydrolyzing) (EC 6.3.5.5). Genes: carA (ERX29_08925, A0A4V3BER2)
  hydrogencarbonate + L-glutamine + 2 ATP + H2O = carbamoyl phosphate + L-glutamate + 2 ADP + phosphate + 2 H(+) [RHEA:18633]
  L-glutamine + H2O = L-glutamate + NH4(+) [RHEA:15889]
Step 1 of 1: carbamoyl-phosphate synthase (glutamine-hydrolyzing) (EC 6.3.5.5); carbamoyl-phosphate synthase (ammonia) (EC 6.3.4.16). Genes: carB (ERX29_08920, A0A4R6BSZ3)
  hydrogencarbonate + L-glutamine + 2 ATP + H2O = carbamoyl phosphate + L-glutamate + 2 ADP + phosphate + 2 H(+) [RHEA:18633]
  hydrogencarbonate + NH4(+) + 2 ATP = carbamoyl phosphate + 2 ADP + phosphate + 2 H(+) [RHEA:18029]

Sub-pathway: L-arginine from L-ornithine and carbamoyl phosphate
Step 2 of 3: argininosuccinate synthase (EC 6.3.4.5). Genes: argG (ERX29_02595, A0A4R6BW26)
  L-citrulline + L-aspartate + ATP = 2-(N(omega)-L-arginino)succinate + AMP + diphosphate + H(+) [RHEA:10932]
Step 3 of 3: argininosuccinate lyase (EC 4.3.2.1). Genes: argH (ERX29_02600, A0A4R6BW09)
  2-(N(omega)-L-arginino)succinate = fumarate + L-arginine [RHEA:24020]

Not placed at a step:
Other members. Genes: argR (ERX29_00760, A0A4V3BF97)
